Hydrogen sulfide biosynthesis in Mycolicibacterium doricum

Class: Sulfur metabolism. Proteins placed by automatic annotation (unreviewed entries).

Sub-pathway: sulfite from sulfate
Step 1 of 3: sulfate adenylyltransferase (EC 2.7.7.4); adenylyl-sulfate kinase (EC 2.7.1.25). Genes: cysN (AWC01_04470, A0A1X1TI72)
  sulfate + ATP + H(+) = adenosine 5'-phosphosulfate + diphosphate [RHEA:18133]
  adenosine 5'-phosphosulfate + ATP = 3'-phosphoadenylyl sulfate + ADP + H(+) [RHEA:24152]
